WIP5 targets
Arabidopsis thaliana, PlantRegMap

Transcription factor gene: AT1G51220
Family: C2H2
Product: WIP domain protein 5
Method: promoter scan with the factor's binding motif, no further support

Genes with the motif in their promoter (251):
CPK32, GCP1, AT3G06970, AT5G66290, APRR8, AT5G27990, TLP3, PEX22, AT5G37420, AT2G18890, AT5G01590, AT5G04610, AT4G15080, AT4G38700, AT3G04310, AT2G06645, AT5G51390, AT2G47740, THAS1, KUP11, CHX14, AT4G24565, BIOF, GT13, AT2G02050,
AT2G36280, AT2G28030, WAK4, AT2G04910, DUO3, PTAC2, AT3G26250, AT5G03460, UBC34, AT1G04645, AT3G46810, GSL11, AT1G05210, MKK3, AT3G06980, AT1G04171, AT1G50780, AT4G28430, AT1G64563, AT5G17150, HDG4, ATERDJ2B, AT5G14450, AT4G05030, AT1G27170,
AT2G25120, AT4G12050, AT2G38580, NET1D, AT3G50180, AT3G60710, AT1G50770, AT4G17150, CSY2, AT2G12977, MEF1, AT1G66300, AT5G61100, CKS2, AT4G01260, BRCC36A, EMB1444, scpl36, AT2G44040, DPB, AT3G14040, LCR51, LAC14, AT5G49370, AT2G04380,
RABA1f, AT1G20132, AT4G13130, AT1G36320, AT5G44960, AT3G01270, AT1G27240, AT1G50180, AT5G61940, BNS, NAC015, APO3, PAO3, DOT2, AT4G31265, OSH1, AT5G59900, emb2731, AT4G13918, AT2G34240, LCR39, HDG12, ABCB16, AT3G21130, GAUT2,
AT5G17262, AT2G10260, AT5G35380, RDR6, DEL2, AT3G04230, NET2C, AT3G48020, AT1G48900, AT1G47770, AT3G43500, EFS, AT3G45180, AT4G21170, AT2G36340, TRX z, CLE41, AT1G15480, BNQ3, RABE1b, BGLU5, MYB116, AT2G25780, COS1, AT1G17285,
AT2G03380, emb2735, AT2G22241, HTB4, TRFL2, CFM3B, AT2G30120, AT5G10660, AT5G23480, SK1, AT1G53410, AT5G14440, AT1G24560, AT5G51730, NSP3, AT3G22275, AT1G16916, AT4G36550, AT4G19920, SLO1, AT5G67140, AT3G55160, AT3G29638, AT1G01840, AT2G36220,
CRF5, AT4G19045, AT2G43371, GPT2, BLH3, AT2G44860, AT2G16365, AT1G34560, AT2G22400, AT4G31260, AT3G05430, AT2G42670, AT2G34010, AT2G40711, ENODL6, AT1G11020, AT3G14981, APT4, MBF1A, AT2G27290, AT3G15910, NAP, AT1G25375, AT4G14000, AT2G34224,
AT3G59052, AT4G09950, CNGC11, AT2G34230, AT2G02290, AT5G27980, AT2G46308, AT2G25570, AT1G01670, AT5G21280, CNGC16, AT3G10526, AT2G14520, AT1G68630, AT1G61460, AT2G23450, AT3G14460, AT4G32342, AT2G43030, AT3G59840, AT3G58340, HOS15, SIS, MEF8, AT3G08530,
AT5G47260, AT3G12915, ARI16, AT5G59840, AT5G19580, AT3G13010, AT3G05320, AT3G01950, AT5G39630, AT1G08580, AT5G02670, AT3G45390, RRS1, LCR40, AT1G19020, AT1G23720, TGA3, AT1G06149, AT2G23672, AT5G11280, AT5G11240, AT5G52750, ABCC15, AT4G33860, AT1G02040,
AT5G04790, MYB106, AT1G27435, NDL1, NAC086, AT3G61028, AT2G05830, AT3G60940, AT3G49510, AT1G27695, AT5G58990, AT5G59662, CP29, CUL2, AT3G10630, GSTU5, AT4G05470, AT1G49350, AT2G12290, AT5G66430, AT2G32885, AT2G45260, TGG1, OCP3, LGO,
AT5G52620
